Pyruvate metabolism in Williamsia sterculiae CPCC 203464
Subsystem of EMBL GEMs Williamsia sterculiae CPCC 203464, a genome-scale metabolic model of Williamsia sterculiae CPCC 203464. It holds 13 reactions and 10 genes.
The model file names no subsystems; reactions are grouped by the subsystem or pathway that their identifiers have in BiGG, VMH, KEGG or MetaCyc, so a group may be only a fragment of its pathway.

- Acetate + ATP <-> Acetyl phosphate + ADP in the cytosol. Acetate kinase (EC 2.7.2.15), encoded by WP_076478545.1 or WP_083709157.1.
- Acetyl-CoA + Phosphate <-> Acetyl phosphate + CoA in the cytosol. Phosphotransacetylase (EC 2.3.1.8), encoded by WP_076478547.1.
- Acetate + ATP + CoA -> Acetyl-CoA + AMP + Diphosphate in the cytosol. Acetyl-CoA synthetase (EC 6.2.1.1), encoded by WP_076477298.1 or WP_076478630.1.
- Acetaldehyde + CoA + NAD+ <-> Acetyl-CoA + H+ + NADH in the cytosol. Acetaldehyde dehydrogenase (acetylating) (EC 1.2.1.10), encoded by WP_076475750.1 or WP_076477325.1.
- Acetyl-CoA + 2 H+ + 2 NADH -> CoA + Ethanol + 2 NAD+ in the cytosol. Acetaldehyde dehydrogenase, encoded by WP_076477325.1.
- Ethanol + NAD+ <-> Acetaldehyde + H+ + NADH in the cytosol. Alcohol dehydrogenase (ethanol) (EC 1.1.1.71), encoded by WP_076477325.1 or WP_076482023.1.
- Acetaldehyde + H+ + NADH -> Ethanol + NAD+ in the cytosol. Alcohol dehydrogenase  reverse rxn  acetaldehyde   ethanol (EC 1.1.1.71), encoded by WP_076477325.1 or WP_076482023.1.
- Acetol + H+ + NADPH -> (S)-Propane-1,2-diol + NADP+ in the cytosol. Aldose reductase (acetol), no gene assigned.
- FAD + L-Malate -> FADH2 + Oxaloacetate in the cytosol. (S)-Malate:(acceptor) oxidoreductase (EC 1.1.5.4), encoded by WP_083710022.1.
- L-Lactate <-> D-Lactate in the cytosol. Lactate racemase (EC 5.1.2.1), no gene assigned.
- Reduced glutathione + D-Lactaldehyde + NAD+ <-> H+ + (R)-S-Lactoylglutathione + NADH in the cytosol. D-Lactaldehyde NAD+ oxidoreductase (glutathione-formylating), encoded by WP_076482023.1.
- H+ + H2O + 1.5 O2 + Phosphate + Pyruvate -> Acetyl phosphate + CO2 + 2 Hydrogen peroxide in the cytosol. Pyruvate Oxidase (2), no gene assigned.
- H+ + Pyruvate -> Acetaldehyde + CO2 in the cytosol. Pyruvate decarboxylase (EC 4.1.1.1), encoded by WP_076477272.1.